Aromatic Compound degradation in Thioclava indica DT23 4
Subsystem of EMBL GEMs Thioclava indica DT23 4, a genome-scale metabolic model of Thioclava indica DT23 4. It holds 4 reactions and 1 gene.
The model file names no subsystems; reactions are grouped by the subsystem or pathway that their identifiers have in BiGG, VMH, KEGG or MetaCyc, so a group may be only a fragment of its pathway.

1. Benzoylsuccinyl-CoA thiolase
   CoA + 4 H+ + O-Succinylbenzoyl-CoA <-> Succinyl-CoA + Benzoyl-CoA  (cytosol)

2. Succinyl:benzoate CoA transferase
   4 H+ + Succinyl-CoA + Benzoate <-> Succinate + Benzoyl-CoA  (cytosol)

3. Benzaldehyde dehydrogenase, EC 1.2.1.29
   H2O + NAD+ + Benzaldehyde -> 2 H+ + NADH + Benzoate  (cytosol)
   Genes: WP_038131606.1

4. VNDH 2, EC 1.2.1.64
   H2O + NAD+ + 4-Hydroxybenzaldehyde -> 4-Hydroxybenzoate + 2 H+ + NADH  (cytosol)
   Genes: WP_038131606.1